Ubiquinone biosynthesis in Photorhabdus australis subsp. thailandensis

Class: Cofactor biosynthesis. Proteins placed by automatic annotation (unreviewed entries).

Member: chorismate lyase (EC 4.1.3.40). Genes: ubiC (Ppb6_01367, A0A1C0U6B3)
  chorismate = 4-hydroxybenzoate + pyruvate [RHEA:16505]
Member: 4-hydroxybenzoate polyprenyltransferase (EC 2.5.1.39). Genes: ubiA (Ppb6_01366, A0A1C0U6C6)
  all-trans-octaprenyl diphosphate + 4-hydroxybenzoate = 4-hydroxy-3-(all-trans-octaprenyl)benzoate + diphosphate [RHEA:27782]
Member: 2-methoxy-6-polyprenyl-1,4-benzoquinol methylase (EC 2.1.1.201); demethylmenaquinone methyltransferase (EC 2.1.1.163). Genes: ubiE (Ppb6_01318, A0A1C0U6A1)
  a 2-methoxy-6-(all-trans-polyprenyl)benzene-1,4-diol + S-adenosyl-L-methionine = a 5-methoxy-2-methyl-3-(all-trans-polyprenyl)benzene-1,4-diol + S-adenosyl-L-homocysteine + H(+) [RHEA:28286]
  a 2-demethylmenaquinol + S-adenosyl-L-methionine = a menaquinol + S-adenosyl-L-homocysteine + H(+) [RHEA:42640]
Member: 4-hydroxy-3-polyprenylbenzoate decarboxylase (EC 4.1.1.98). Genes: ubiD (Ppb6_01310, A0A1C0U6A7)
  a 4-hydroxy-3-(all-trans-polyprenyl)benzoate + H(+) = a 2-(all-trans-polyprenyl)phenol + CO2 [RHEA:41680]
Member: 3-demethylubiquinol 3-O-methyltransferase (EC 2.1.1.64); 2-polyprenyl-6-hydroxyphenol methylase (EC 2.1.1.222). Genes: ubiG_1 (Ppb6_00944, A0A1C0U7M3)
  a 3-demethylubiquinol + S-adenosyl-L-methionine = a ubiquinol + S-adenosyl-L-homocysteine + H(+) [RHEA:44380]
  a 3-(all-trans-polyprenyl)benzene-1,2-diol + S-adenosyl-L-methionine = a 2-methoxy-6-(all-trans-polyprenyl)phenol + S-adenosyl-L-homocysteine + H(+) [RHEA:31411]
Other members. Genes: ubiK (Ppb6_02362, A0A1C0U2Y2), ubiI (Ppb6_01620, A0A1C0U5L2), ubiH (Ppb6_01619, A0A1C0U5L5), ubiJ (Ppb6_01317, A0A1C0U664), ubiB (Ppb6_01316, A0A1C0U680), ubiF (Ppb6_01248, A0A1C0U6Q6)
